UDP-N-acetyl-alpha-D-glucosamine biosynthesis in Umboniibacter marinipuniceus

Class: Nucleotide-sugar biosynthesis. Proteins placed by automatic annotation (unreviewed entries).

Sub-pathway: UDP-N-acetyl-alpha-D-glucosamine from N-acetyl-alpha-D-glucosamine 1-phosphate
Step 1 of 1: UDP-N-acetylglucosamine diphosphorylase (EC 2.7.7.23); glucosamine-1-phosphate N-acetyltransferase (EC 2.3.1.157). Genes: glmU (DFR27_0059, A0A3M0ASY1)
  N-acetyl-alpha-D-glucosamine 1-phosphate + UTP + H(+) = UDP-N-acetyl-alpha-D-glucosamine + diphosphate [RHEA:13509]
  alpha-D-glucosamine 1-phosphate + acetyl-CoA = N-acetyl-alpha-D-glucosamine 1-phosphate + CoA + H(+) [RHEA:13725]
